Sphingolipid metabolism in Oryza meyeriana var. granulata

Class: Lipid metabolism. Proteins placed by automatic annotation (unreviewed entries).

Member: serine C-palmitoyltransferase (EC 2.3.1.50). Genes: E2562_036351 (A0A6G1CAX3), E2562_020559 (A0A6G1DY83), E2562_028292 (A0A6G1E3K6), E2562_016675 (A0A6G1EKZ0)
  L-serine + hexadecanoyl-CoA + H(+) = 3-oxosphinganine + CO2 + CoA [RHEA:14761]
